Organism: Shimwellia blattae DSM 4481 = NBRC 105725. Proteins placed by automatic annotation (unreviewed entries).

Member: 3-deoxy-manno-octulosonate-8-phosphatase (EC 3.1.3.45). Genes: kdsC (EBL_c03790, I2B4Q3)
  3-deoxy-alpha-D-manno-2-octulosonate-8-phosphate + H2O = 3-deoxy-alpha-D-manno-oct-2-ulosonate + phosphate [RHEA:11500]
Member: 3-deoxy-8-phosphooctulonate synthase (EC 2.5.1.55). Genes: kdsA (EBL_c18780, I2B8W8)
  D-arabinose 5-phosphate + phosphoenolpyruvate + H2O = 3-deoxy-alpha-D-manno-2-octulosonate-8-phosphate + phosphate [RHEA:14053]
Member: 3-deoxy-manno-octulosonate cytidylyltransferase (EC 2.7.7.38). Genes: kdsB (EBL_c25020, I2BAN4)
  3-deoxy-alpha-D-manno-oct-2-ulosonate + CTP = CMP-3-deoxy-beta-D-manno-octulosonate + diphosphate [RHEA:23448]
Member: UDP-4-amino-4-deoxy-L-arabinose formyltransferase (EC 2.1.2.13); UDP-glucuronic acid oxidase (UDP-4-keto-hexauronic acid decarboxylating) (EC 1.1.1.305). Genes: arnA (EBL_c14160, I2B7L4)
  UDP-4-amino-4-deoxy-beta-L-arabinose + (6R)-10-formyltetrahydrofolate = UDP-4-deoxy-4-formamido-beta-L-arabinose + (6S)-5,6,7,8-tetrahydrofolate + H(+) [RHEA:24706]
  UDP-alpha-D-glucuronate + NAD(+) = UDP-beta-L-threo-pentopyranos-4-ulose + CO2 + NADH [RHEA:24702]
Member: UDP-4-amino-4-deoxy-L-arabinose aminotransferase (EC 2.6.1.87). Genes: arnB (EBL_c14140, I2B7L2)
  UDP-4-amino-4-deoxy-beta-L-arabinose + 2-oxoglutarate = UDP-beta-L-threo-pentopyranos-4-ulose + L-glutamate [RHEA:24710]
Member: undecaprenyl-phosphate 4-deoxy-4-formamido-L-arabinose transferase (EC 2.4.2.53). Genes: arnC (EBL_c14150, I2B7L3)
  UDP-4-deoxy-4-formamido-beta-L-arabinose + di-trans,octa-cis-undecaprenyl phosphate = 4-deoxy-4-formamido-alpha-L-arabinopyranosyl di-trans,octa-cis-undecaprenyl phosphate + UDP [RHEA:27722]
Member: 4-deoxy-4-formamido-L-arabinose-phosphoundecaprenol deformylase (EC 3.5.1.n3). Genes: arnD (EBL_c14170, I2B7L5)
  4-deoxy-4-formamido-alpha-L-arabinopyranosyl di-trans,octa-cis-undecaprenyl phosphate + H2O = 4-amino-4-deoxy-alpha-L-arabinopyranosyl di-trans,octa-cis-undecaprenyl phosphate + formate [RHEA:27734]
Member: Kdo2-lipid IVA acyltransferase (EC 2.3.1.241). Genes: lpxL (EBL_c24340, I2BAG9)
  an alpha-Kdo-(2->4)-alpha-Kdo-(2->6)-lipid IVA + a fatty acyl-[ACP] = an alpha-Kdo-(2->4)-alpha-Kdo-(2->6)-(acyl)-lipid IVA + holo-[ACP] [RHEA:69396]
Member: acyl-Kdo2-lipid IVA acyltransferase (EC 2.3.1.243). Genes: msbB (EBL_c23160, I2BA51)
  an alpha-Kdo-(2->4)-alpha-Kdo-(2->6)-(acyl)-lipid IVA + a fatty acyl-[ACP] = an alpha-Kdo-(2->4)-alpha-Kdo-(2->6)-lipid A + holo-[ACP] [RHEA:69400]
Member: Kdo2-lipid IVA palmitoleoyltransferase (EC 2.3.1.242). Genes: lpxP (EBL_c23630, I2BA98)
  an alpha-Kdo-(2->4)-alpha-Kdo-(2->6)-lipid IVA + a fatty acyl-[ACP] = an acyl-alpha-Kdo-(2->4)-alpha-Kdo-(2->6)-lipid IVA + holo-[ACP] [RHEA:74287]
Member: Kdo2-lipid A phosphotransferase (EC 2.7.4.29). Genes: yeiU (EBL_c13410, I2B7D9)
  an alpha-Kdo-(2->4)-alpha-Kdo-(2->6)-lipid A + di-trans,octa-cis-undecaprenyl diphosphate = an alpha-D-Kdo-(2->4)-alpha-D-Kdo-(2->6)-lipid A 1-diphosphate + di-trans,octa-cis-undecaprenyl phosphate [RHEA:74291]
Other members. Genes: arnE (EBL_c14190, I2B7L7), arnF (EBL_c14200, I2B7L8)

Pathway: lipopolysaccharide biosynthesis (bacterial outer membrane biogenesis) in Shimwellia blattae DSM 4481 = NBRC 105725.
